Organism: Flavobacterium fontis. Proteins placed by automatic annotation (unreviewed entries).

Sub-pathway: UMP from uridine
Step 1 of 1: uridine/cytidine kinase (EC 2.7.1.48). Genes: SAMN05444377_11049 (A0A1M5C0P1)
  uridine + ATP = UMP + ADP + H(+) [RHEA:16825]
  cytidine + ATP = CMP + ADP + H(+) [RHEA:24674]

Pathway: UMP biosynthesis via salvage pathway (pyrimidine metabolism) in Flavobacterium fontis.
